IMP biosynthesis via de novo pathway in Streptococcus equi subsp. equi 4047

Class: Purine metabolism. Proteins placed by automatic annotation (unreviewed entries).

Sub-pathway: N(1)-(5-phospho-D-ribosyl)glycinamide from 5-phospho-alpha-D-ribose 1-diphosphate
Step 1 of 2: amidophosphoribosyltransferase (EC 2.4.2.14). Genes: purF (SEQ_0027, C0MB58)
  5-phospho-beta-D-ribosylamine + L-glutamate + diphosphate = 5-phospho-alpha-D-ribose 1-diphosphate + L-glutamine + H2O [RHEA:14905]
Step 2 of 2: phosphoribosylamine--glycine ligase (EC 6.3.4.13). Genes: purD (SEQ_0032, C0MB63)
  5-phospho-beta-D-ribosylamine + glycine + ATP = N(1)-(5-phospho-beta-D-ribosyl)glycinamide + ADP + phosphate + H(+) [RHEA:17453]

Sub-pathway: N(2)-formyl-N(1)-(5-phospho-D-ribosyl)glycinamide from N(1)-(5-phospho-D-ribosyl)glycinamide (10-formyl THF route)
Step 1 of 1: phosphoribosylglycinamide formyltransferase 1 (EC 2.1.2.2). Genes: purN (SEQ_0029, C0MB60)
  N(1)-(5-phospho-beta-D-ribosyl)glycinamide + (6R)-10-formyltetrahydrofolate = N(2)-formyl-N(1)-(5-phospho-beta-D-ribosyl)glycinamide + (6S)-5,6,7,8-tetrahydrofolate + H(+) [RHEA:15053]

Sub-pathway: 5-amino-1-(5-phospho-D-ribosyl)imidazole from N(2)-formyl-N(1)-(5-phospho-D-ribosyl)glycinamide
Step 2 of 2: phosphoribosylformylglycinamidine cyclo-ligase (EC 6.3.3.1). Genes: purM (SEQ_0028, C0MB59)
  2-formamido-N(1)-(5-O-phospho-beta-D-ribosyl)acetamidine + ATP = 5-amino-1-(5-phospho-beta-D-ribosyl)imidazole + ADP + phosphate + H(+) [RHEA:23032]

Sub-pathway: 5-amino-1-(5-phospho-D-ribosyl)imidazole-4-carboxylate from 5-amino-1-(5-phospho-D-ribosyl)imidazole (N5-CAIR route)
Step 1 of 2: 5-(carboxyamino)imidazole ribonucleotide synthase (EC 6.3.4.18). Genes: purK (SEQ_0034, C0MBH7)
  5-amino-1-(5-phospho-beta-D-ribosyl)imidazole + hydrogencarbonate + ATP = 5-carboxyamino-1-(5-phospho-D-ribosyl)imidazole + ADP + phosphate + 2 H(+) [RHEA:19317]
Step 2 of 2: 5-(carboxyamino)imidazole ribonucleotide mutase (EC 5.4.99.18). Genes: purE (SEQ_0033, C0MB64)
  5-carboxyamino-1-(5-phospho-D-ribosyl)imidazole + H(+) = 5-amino-1-(5-phospho-D-ribosyl)imidazole-4-carboxylate [RHEA:13193]

Sub-pathway: 5-amino-1-(5-phospho-D-ribosyl)imidazole-4-carboxamide from 5-amino-1-(5-phospho-D-ribosyl)imidazole-4-carboxylate
Step 2 of 2: adenylosuccinate lyase (EC 4.3.2.2). Genes: SEQ_0037 (C0M6X0)
  N(6)-(1,2-dicarboxyethyl)-AMP = fumarate + AMP [RHEA:16853]
  (2S)-2-[5-amino-1-(5-phospho-beta-D-ribosyl)imidazole-4-carboxamido]succinate = 5-amino-1-(5-phospho-beta-D-ribosyl)imidazole-4-carboxamide + fumarate [RHEA:23920]
